Arrhythmogenic right ventricular cardiomyopathy - Mus musculus (house mouse)
KEGG pathway mmu05412
Organism: Mus musculus (house mouse) (Eukaryotes > Animals > Mammals > Rodents)
Class: Human Diseases > Cardiovascular disease

Arrhythmogenic right ventricular cardiomyopathy (ARVC) is an inherited heart muscle disease that may result in arrhythmia, heart failure, and sudden death. The hallmark pathological findings are progressive myocyte loss and fibrofatty replacement, with a predilection for the right ventricle. A number of genetic studies have identified mutations in various components of the cardiac desmosome that have important roles in the pathogenesis of ARVC. Disruption of desmosomal function by defective proteins might lead to death of myocytes under mechanical stress. The myocardial injury may be accompanied by inflammation. Since regeneration of cardiac myocytes is limited, repair by fibrofatty replacement occurs. Several studies have implicated that desmosome dysfunction results in the delocalization and nuclear translocation of plakoglobin. As a result, competition between plakoglobin and beta-catenin will lead to the inhibition of Wnt/beta-catenin signaling, resulting in a shift from a myocyte fate towards an adipocyte fate of cells. The ryanodine receptor plays a crucial part in electromechanical coupling by control of release of calcium from the sarcoplasmic reticulum into the cytosol. Therefore, defects in this receptor could result in an imbalance of calcium homeostasis that might trigger cell death.

Interactions and regulation:
Key: -> activation, -| inhibition, => induced expression, =| repressed expression, --- binding, -+- dissociation, ..> indirect effect, -/- lost interaction, ... state change.
Lama1/Lama2 --- Dag1
Dag1 --- Dag1
Sspn --- the complex of Sgcd + Sgcg/Sgcz + Sgcb + Sgca/Sgce
the complex of Sgcd + Sgcg/Sgcz + Sgcb + Sgca/Sgce --- Dag1
Dmd --- Dag1
Cav3 --- Nos1
Nos1 --- the complex of Snta1/Sntb1/Sntb2 + Dtna + Dmd
Calcium cation -> Ryr2
Cdh2 --- Cdh2
Ctnnb1 -> Lef1 group (Lef1, Tcf7, Tcf7l1, Tcf7l2)
Jup -> Lef1 group
Dsc2 -/- Dsc2
Dsg2 -/- Dsg2
Dsc2 -/- Dsg2
Gja1 --- Gja1
Dsg2 -/- Dsc2

Genes:
Itga9 (104099): integrin alpha-9 isoform a precursor [K06585]
Dsp (109620): desmoplakin isoform 1 [K10381]
Itga1 (109700): integrin alpha-1 precursor [K06480]
Slc8a2 (110891): sodium/calcium exchanger 2 isoform 1 precursor [K05849]
Slc8a3 (110893): sodium/calcium exchanger 3 isoform 2 precursor [K05849]
Actb (11461): actin, cytoplasmic 1 [K05692]
Actg1 (11465): actin, cytoplasmic 2 isoform 1 [K05692]
Actn2 (11472): alpha-actinin-2 [K21073]
Actn3 (11474): alpha-actinin-3 [K21073]
Atp2a1 (11937): sarcoplasmic/endoplasmic reticulum calcium ATPase 1 [K05853; EC 7.2.2.10]
Atp2a2 (11938): sarcoplasmic/endoplasmic reticulum calcium ATPase 2 isoform b [K05853; EC 7.2.2.10]
Cacna1c (12288): voltage-dependent L-type calcium channel subunit alpha-1C isoform 2 [K04850]
Cacna1d (12289): voltage-dependent L-type calcium channel subunit alpha-1D isoform 3 [K04851]
Cacna1s (12292): voltage-dependent L-type calcium channel subunit alpha-1S isoform 2 [K04857]
Cacna2d1 (12293): voltage-dependent calcium channel subunit alpha-2/delta-1 isoform a preproprotein [K04858]
Cacna2d3 (12294): voltage-dependent calcium channel subunit alpha-2/delta-3 precursor [K04860]
Cacnb1 (12295): voltage-dependent L-type calcium channel subunit beta-1 isoform C [K04862]
Cacnb2 (12296): voltage-dependent L-type calcium channel subunit beta-2 isoform 1 [K04863]
Cacnb3 (12297): voltage-dependent L-type calcium channel subunit beta-3 isoform 1 [K04864]
Cacnb4 (12298): voltage-dependent L-type calcium channel subunit beta-4 isoform a [K04865]
Cacng1 (12299): voltage-dependent calcium channel gamma-1 subunit [K04866]
Cacng2 (12300): voltage-dependent calcium channel gamma-2 subunit [K04867]
Ctnna1 (12385): catenin alpha-1 [K05691]
Ctnna2 (12386): catenin alpha-2 isoform 2 [K05691]
Ctnnb1 (12387): catenin beta-1 [K02105]
Cav3 (12391): caveolin-3 [K12959]
Cdh2 (12558): cadherin-2 preproprotein [K06736]
Dag1 (13138): dystroglycan 1 preproprotein [K06265]
Des (13346): desmin [K07610]
Dmd (13405): dystrophin isoform 1 [K10366]
Dsc2 (13506): desmocollin-2 isoform Dsc2a preproprotein [K07601]
Dsg2 (13511): desmoglein-2 preproprotein [K07597]
Dtna (13527): dystrobrevin alpha isoform a [K26998]
Emd (13726): emerin isoform 1 [K12569]
Cacng5 (140723): voltage-dependent calcium channel gamma-5 subunit [K04870]
Gja1 (14609): gap junction alpha-1 protein [K07372]
Itga2 (16398): integrin alpha-2 precursor [K06481]
Itga2b (16399): integrin alpha-IIb precursor [K06476]
Itga3 (16400): integrin alpha-3 isoform 1 preproprotein [K06482]
Itga4 (16401): integrin alpha-4 precursor [K06483]
Itga5 (16402): integrin alpha-5 isoform 1 preproprotein [K06484]
Itga6 (16403): integrin alpha-6 isoform 2 precursor [K06485]
Itga7 (16404): integrin alpha-7 isoform 2 precursor [K06583]
Itgav (16410): integrin alpha-V isoform 1 precursor [K06487]
Itgb1 (16412): integrin beta-1 precursor [K05719]
Itgb3 (16416): integrin beta-3 precursor [K06493]
Itgb5 (16419): integrin beta-5 isoform 1 precursor [K06588]
Itgb6 (16420): integrin beta-6 precursor [K06589]
Itgb7 (16421): integrin beta-7 precursor [K06590]
Jup (16480): junction plakoglobin [K10056]
Sspn (16651): sarcospan isoform 2 [K22194]
Lama1 (16772): laminin subunit alpha-1 precursor [K05637]
Lama2 (16773): laminin subunit alpha-2 precursor [K05637]
Lef1 (16842): lymphoid enhancer-binding factor 1 isoform a [K04492]
Lmna (16905): prelamin-A/C isoform A precursor [K12641]
Nos1 (18125): nitric oxide synthase 1 [K13240; EC 1.14.13.39]
Itgb4 (192897): integrin beta-4 isoform 1 precursor [K06525]
Ryr2 (20191): ryanodine receptor 2 [K04962]
Sgca (20391): alpha-sarcoglycan precursor [K12565]
Sgce (20392): epsilon-sarcoglycan isoform 4 [K27061]
Slc8a1 (20541): sodium/calcium exchanger 1 isoform B precursor [K05849]
Snta1 (20648): alpha-1-syntrophin [K24063]
Sntb1 (20649): beta-1-syntrophin [K24064]
Sntb2 (20650): beta-2-syntrophin isoform 2 [K24064]
Itga10 (213119): integrin alpha-10 precursor [K06586]
Tcf7 (21414): transcription factor 7 isoform 1 [K02620]
Tcf7l1 (21415): transcription factor 7-like 1 isoform 1 [K04490]
Tcf7l2 (21416): transcription factor 7-like 2 isoform 1 [K04491]
Ctnna3 (216033): catenin alpha-3 isoform 1 [K05691]
Sgcb (24051): beta-sarcoglycan [K12566]
Sgcd (24052): delta-sarcoglycan [K12563]
Sgcg (24053): gamma-sarcoglycan [K12564]
Itga8 (241226): integrin alpha-8 isoform 1 preproprotein [K06584]
Sgcz (244431): zeta-sarcoglycan [K27062]
Itga11 (319480): integrin alpha-11 precursor [K06587]
Cacna2d4 (319734): voltage-dependent calcium channel subunit alpha-2/delta-4 isoform 1 precursor [K04861]
Itgb8 (320910): integrin beta-8 precursor [K06591]
Atp2a3 (53313): sarcoplasmic/endoplasmic reticulum calcium ATPase 3 isoform a [K05853; EC 7.2.2.10]
Cacng3 (54376): voltage-dependent calcium channel gamma-3 subunit [K04868]
Cacng4 (54377): voltage-dependent calcium channel gamma-4 subunit [K04869]
Cacng6 (54378): voltage-dependent calcium channel gamma-6 subunit [K04871]
Cacna1f (54652): voltage-dependent L-type calcium channel subunit alpha-1F [K04853]
Cacna2d2 (56808): voltage-dependent calcium channel subunit alpha-2/delta-2 isoform 2 precursor [K04859]
Pkp2 (67451): plakophilin-2 [K12642]
Cacng7 (81904): voltage-dependent calcium channel gamma-7 subunit isoform 1 [K04872]
Cacng8 (81905): voltage-dependent calcium channel gamma-8 subunit [K04873]
